CTP biosynthesis via salvage pathway in Poecilia formosa

Class: Pyrimidine metabolism. Proteins placed by automatic annotation (unreviewed entries).

Sub-pathway: CTP from cytidine
Step 1 of 3: uridine/cytidine kinase (EC 2.7.1.48). Genes: ENSPFOG00000006208.1 (A0A087XK81), ENSPFOG00000016160.1 (A0A087YDX6), ENSPFOG00000001220.2 (A0A096LR76)
  uridine + ATP = UMP + ADP + H(+) [RHEA:16825]
  cytidine + ATP = CMP + ADP + H(+) [RHEA:24674]
Step 1 of 3: uridine/cytidine kinase (EC 2.7.1.48). Genes: ENSPFOG00000001220.2 (A0A087X6U1), ENSPFOG00000004870.2 (A0A087XHI6), ENSPFOG00000005921.2 (A0A087XJT0), ENSPFOG00000009585.2 (A0A087XUZ2)
  cytidine + ATP = CMP + ADP + H(+) [RHEA:24674]
  uridine + ATP = UMP + ADP + H(+) [RHEA:16825]
